# beta-Alanine metabolism - Luteibacter pinisoli
KEGG pathway lpy00410
Organism: Luteibacter pinisoli (Prokaryotes > Bacteria > other Gammaproteobacteria > Luteibacter)
Genes are placed on KEGG's reference pathway by orthology. The organism may not use every step.
Class: Metabolism > Metabolism of other amino acids

Reactions:
- Propenoyl-CoA <=> 3-Hydroxypropionyl-CoA. 3-Hydroxypropionyl-CoA <=> Propenoyl-CoA + H2O (R03045, EC 4.2.1.17). Catalysed by 3-hydroxyacyl-CoA dehydrogenase / enoyl-CoA hydratase / 3-hydroxybutyryl-CoA epimerase: FIV34_08445.
- 3-Oxopropanoate => Acetyl-CoA. 3-Oxopropanoate + CoA + NAD+ <=> Acetyl-CoA + CO2 + NADH + H+ (R00705, EC 1.2.1.18, 1.2.1.27). Catalysed by malonate-semialdehyde dehydrogenase (acetylating) / methylmalonate-semialdehyde dehydrogenase: FIV34_03770.
- 3-Oxopropanoate => Acetyl-CoA. 3-Oxopropanoate + CoA + NADP+ <=> Acetyl-CoA + CO2 + NADPH + H+ (R00706, EC 1.2.1.18). Catalysed by malonate-semialdehyde dehydrogenase (acetylating) / methylmalonate-semialdehyde dehydrogenase: FIV34_03770.
- beta-Alanine <=> 3-Oxopropanoate. beta-Alanine + 2-Oxoglutarate <=> 3-Oxopropanoate + L-Glutamate (R00908, EC 2.6.1.19). Catalysed by 4-aminobutyrate aminotransferase / (S)-3-amino-2-methylpropionate transaminase / 5-aminovalerate transaminase: FIV34_16325.
- beta-Alanine => Pantothenate. ATP + (R)-Pantoate + beta-Alanine <=> AMP + Diphosphate + Pantothenate (R02473, EC 6.3.2.1). Catalysed by pantoate--beta-alanine ligase: FIV34_13875.
- L-Aspartate => beta-Alanine. L-Aspartate <=> beta-Alanine + CO2 (R00489, EC 4.1.1.11). Catalysed by aspartate 1-decarboxylase: FIV34_13870.
- 3-Aminopropanal => beta-Alanine. 3-Aminopropanal + NAD+ + H2O <=> beta-Alanine + NADH + H+ (R00904, EC 1.2.1.3). Catalysed by aldehyde dehydrogenase (NAD+): FIV34_14690.
- 4-Aminobutyraldehyde => 4-Aminobutanoate. 4-Aminobutyraldehyde + NAD+ + H2O <=> 4-Aminobutanoate + NADH + H+ (R02549, EC 1.2.1.3). Catalysed by aldehyde dehydrogenase (NAD+): FIV34_14690.
